Organism: Cytospora schulzeri. Proteins placed by automatic annotation (unreviewed entries).

Sub-pathway: FMN from riboflavin (ATP route)
Step 1 of 1: riboflavin kinase (EC 2.7.1.26). Genes: VMCG_03166 (A0A423WY91)
  riboflavin + ATP = FMN + ADP + H(+) [RHEA:14357]

Pathway: FMN biosynthesis (cofactor biosynthesis) in Cytospora schulzeri.
